Lipid metabolism > lipid droplet-associated activities > associated factor (LDIP)
Miscanthus sinensis, MapMan bin assignment (PLAZA 5.0)

Identifier: 5.9.6
Parent bin: Lipid metabolism > lipid droplet-associated activities

Genes assigned to this bin (2):
- Misin07G308900
- Misin13G106900
